Organism: Catharus ustulatus. Proteins placed by automatic annotation (unreviewed entries).

Member: sphingomyelin phosphodiesterase (EC 3.1.4.12). Genes: SMPD3 (A0A8C3UUS3)
  a sphingomyelin + H2O = phosphocholine + an N-acylsphing-4-enine + H(+) [RHEA:19253]
  an N-(acyl)-sphingosylphosphocholine + H2O = an N-acyl-sphingoid base + phosphocholine + H(+) [RHEA:45300]
  1-O-octadecyl-sn-glycero-3-phosphocholine + H2O = 1-O-octadecyl-sn-glycerol + phosphocholine + H(+) [RHEA:39923]
  a sphingosylphosphocholine + H2O = a sphingoid base + phosphocholine + H(+) [RHEA:45296]
  1-hexadecanoyl-sn-glycero-3-phosphocholine + H2O = 1-hexadecanoyl-sn-glycerol + phosphocholine + H(+) [RHEA:41119]
  N-(hexadecanoyl)-sphing-4-enine-1-phosphocholine + H2O = N-hexadecanoylsphing-4-enine + phosphocholine + H(+) [RHEA:45644]
  N-(tetracosanoyl)-sphing-4-enine-1-phosphocholine + H2O = N-tetracosanoyl-sphing-4-enine + phosphocholine + H(+) [RHEA:45324]
  N-(15Z-tetracosenoyl)sphing-4-enine-1-phosphocholine + H2O = N-(15Z-tetracosenoyl)-sphing-4-enine + phosphocholine + H(+) [RHEA:45320]
Member: sphingomyelin phosphodiesterase (EC 3.1.4.12). Genes: ENSCUSG00005010284.1 (A0A8C3UIC9), ENSCUSG00005009703.1 (A0A8C3ULL2)
  a sphingomyelin + H2O = phosphocholine + an N-acylsphing-4-enine + H(+) [RHEA:19253]
  N-(hexadecanoyl)-sphing-4-enine-1-phosphocholine + H2O = N-hexadecanoylsphing-4-enine + phosphocholine + H(+) [RHEA:45644]
Member: ceramidase (EC 3.5.1.23). Genes: ENSCUSG00005004265.1 (A0A8C3U2C6), ACER1 (A0A8C3UJW6), ACER2 (A0A8C3V337)
  an N-acylsphing-4-enine + H2O = sphing-4-enine + a fatty acid [RHEA:20856]
  N-(9Z-octadecenoyl)-sphing-4-enine + H2O = sphing-4-enine + (9Z)-octadecenoate [RHEA:41299]
  an N-acylsphinganine + H2O = sphinganine + a fatty acid [RHEA:33551]
Member. Genes: CERS5 (A0A8C3U6I3), CERS1 (A0A8C3UBW6), CERS2 (A0A8C3UNS2), CERS3 (A0A8C3UPD6), LOC117008468 (A0A8C3UWV4), CERS6 (A0A8C3V5F3)
  sphinganine + octadecanoyl-CoA = N-(octadecanoyl)-sphinganine + CoA + H(+) [RHEA:36547]
Member. Genes: UGCG (A0A8C3UXP3)
  UDP-alpha-D-xylose + an N-acylsphing-4-enine = a beta-D-xylosyl-(1<->1')-N-acylsphing-4-enine + UDP + H(+) [RHEA:70243]
  N-(9Z-octadecenoyl)-sphing-4-enine + UDP-alpha-D-xylose = beta-D-xylosyl-(1<->1')-N-(9Z-octadecenoyl)-sphing-4-enine + UDP + H(+) [RHEA:70247]
Other members. Genes: SPTSSA (A0A8C3U628), ENSCUSG00005014164.1 (A0A8C3V164), SPTSSB (A0A8C3V391)

Pathway: sphingolipid metabolism (lipid metabolism) in Catharus ustulatus.
